Fructose and mannose metabolism - Paracoccus mutanolyticus
KEGG pathway pmut00051
Organism: Paracoccus mutanolyticus (Prokaryotes > Bacteria > Alphaproteobacteria > Paracoccus)
Genes are placed on KEGG's reference pathway by orthology. The organism may not use every step.
Only part of this genome's gene assignments is listed here.
Class: Metabolism > Carbohydrate metabolism

Reactions:
* D-Fructose => D-Fructose 6-phosphate. ATP + D-Fructose <=> ADP + D-Fructose 6-phosphate (R00760, EC 2.7.1.4). Catalysed by fructokinase: DPM13_03020.
* D-Fructose 1,6-bisphosphate => D-Fructose 6-phosphate. D-Fructose 1,6-bisphosphate + H2O <=> D-Fructose 6-phosphate + Orthophosphate (R00762, EC 3.1.3.11). Catalysed by fructose-1,6-bisphosphatase II / sedoheptulose-1,7-bisphosphatase: glpX (DPM13_03445).
* D-Glyceraldehyde 3-phosphate <=> Glycerone phosphate (R01015, EC 5.3.1.1). Catalysed by triosephosphate isomerase (TIM): DPM13_13065.
* D-Fructose 1-phosphate => D-Fructose 1,6-bisphosphate. ATP + D-Fructose 1-phosphate <=> ADP + D-Fructose 1,6-bisphosphate (R13203, EC 2.7.1.56). Catalysed by 1-phosphofructokinase: pfkB (DPM13_14660).
* 2-Dehydro-3-deoxy-L-rhamnonate => 2,4-Diketo-3-deoxy-L-fuconate. 2-Dehydro-3-deoxy-L-rhamnonate + NAD+ <=> 2,4-Diketo-3-deoxy-L-fuconate + NADH + H+ (R11339, EC 1.1.1.401). Catalysed by 2-dehydro-3-deoxy-L-rhamnonate dehydrogenase (NAD+): DPM13_08275.
* alpha-L-Fucopyranose <=> beta-L-Fucopyranose (R10764, EC 5.1.3.29). Catalysed by L-fucose mutarotase: DPM13_06555.
* Mannitol <=> D-Fructose. Mannitol + NAD+ <=> D-Fructose + NADH + H+ (R00868, EC 1.1.1.67). Catalysed by mannitol 2-dehydrogenase: DPM13_06595.
